One subsystem of EMBL GEMs Poseidonocella sedimentorum KMM 9023 NRIC 0796 JCM 17311 KCTC 23692, a genome-scale metabolic model of Poseidonocella sedimentorum KMM 9023 NRIC 0796 JCM 17311 KCTC 23692: 3 reactions and 2 genes.
The model file names no subsystems; reactions are grouped by the subsystem or pathway that their identifiers have in BiGG, VMH, KEGG or MetaCyc, so a group may be only a fragment of its pathway.

reaction | equation | compartment | EC | gene rule | PMID
Betaine-aldehyde dehydrogenase | Betaine aldehyde + H2O + Nicotinamide adenine dinucleotide → Glycine betaine + 2 H+ + Nicotinamide adenine dinucleotide - reduced | cytosol | 1.2.1.8 | WP_092076485.1 or WP_092081634.1 | -
Glycine-cleavage complex | Glycine + H+ + Lipoylprotein → CO2 + S Aminomethyldihydrolipoylprotein | cytosol | 1.4.4.2 | - | -
Dihydrolipoamide dehydrogenase | Nicotinamide adenine dinucleotide + Dihydrolipoyl carrier protein LarG → H+ + Nicotinamide adenine dinucleotide - reduced + Lipoyl carrier protein LarG | cytosol | - | - | -

Genes: WP_092076485.1, WP_092081634.1

Subsystem: Glycine, serine and threonine metabolism